AGORA2 Bacteroides coprophilus DSM 18228: Purine catabolism
Organism: Bacteroides coprophilus DSM 18228
8 reactions and 7 genes.

- 5-amino-1-(5-phospho-D-ribosyl)imidazole-4-carboxylate + proton → 5-amino-1-(5-phospho-D-ribosyl)imidazole + Carbon dioxide in the cytosol. 5aizc decarboxylase (EC 4.1.1.21), encoded by 547042.5.peg.2167. MetaNetX MNXR81638.
- Water + IMP → Inosine + hydrogenphosphate in the cytosol. 5-Nucleotidase (IMP) (EC 3.1.3.5, 3.1.3.99), encoded by 547042.5.peg.1230 or (547042.5.peg.2947 and 547042.5.peg.2948). Rhea 27721; KEGG R01126; MetaNetX MNXR102030.
- Inosine + hydrogenphosphate ⇌ Hypoxanthine + alpha-D-Ribose 1-phosphate in the cytosol. Purine-Nucleoside Phosphorylase (Inosine) (EC 2.4.2.1, 2.4.2.15), encoded by 547042.5.peg.1171 or 547042.5.peg.451. Rhea 27649; KEGG R01863; MetaNetX MNXR103347.
- Deoxyinosine + hydrogenphosphate ⇌ 2-Deoxy-D-ribose 1-phosphate + Hypoxanthine in the cytosol. Purine-Nucleoside Phosphorylase (Deoxyinosine) (EC 2.4.2.1, 2.4.2.4), encoded by 547042.5.peg.1171 or 547042.5.peg.451. Rhea 27753; KEGG R02748; MetaNetX MNXR103348.
- 2-deoxyadenosine + hydrogenphosphate ⇌ 2-Deoxy-D-ribose 1-phosphate + Adenine in the cytosol. Purine-Nucleoside Phosphorylase (Deoxyadenosine) (EC 2.4.2.1), encoded by 547042.5.peg.1171 or 547042.5.peg.451. Rhea 27745; KEGG R02557; MetaNetX MNXR103344.
- Deoxyguanosine + hydrogenphosphate ⇌ 2-Deoxy-D-ribose 1-phosphate + Guanine in the cytosol. Purine-Nucleoside Phosphorylase (Deoxyguanosine) (EC 2.4.2.1, 2.4.2.4), encoded by 547042.5.peg.1171 or 547042.5.peg.451. Rhea 27741; KEGG R01969; MetaNetX MNXR103346.
- Guanosine + hydrogenphosphate ⇌ Guanine + alpha-D-Ribose 1-phosphate in the cytosol. Purine-Nucleoside Phosphorylase (Guanosine) (EC 2.4.2.1, 2.4.2.15), encoded by 547042.5.peg.1171 or 547042.5.peg.451. Rhea 13236; KEGG R02147; MetaNetX MNXR103345.
- 5-Phospho-alpha-D-ribose 1-diphosphate + Xanthine → Diphosphate + Xanthosine 5-phosphate in the cytosol. xanthine phosphoribosyltransferase (EC 2.4.2.22, 2.4.2.8), encoded by 547042.5.2082.peg. KEGG R02142; MetaNetX MNXR105243.